L-isoleucine biosynthesis in Capsella rubella

Class: Amino-acid biosynthesis. Proteins placed by automatic annotation (unreviewed entries).

Sub-pathway: 2-oxobutanoate from L-threonine
Step 1 of 1: threonine ammonia-lyase (EC 4.3.1.19). Genes: CARUB_v10013211mg (R0G418)
  L-threonine = 2-oxobutanoate + NH4(+) [RHEA:22108]

Sub-pathway: L-isoleucine from 2-oxobutanoate
Step 1 of 4: acetolactate synthase (EC 2.2.1.6). Genes: CARUB_v10019401mg (R0HLB6)
  2 pyruvate + H(+) = (2S)-2-acetolactate + CO2 [RHEA:25249]
Step 2 of 4: ketol-acid reductoisomerase (NADP(+)) (EC 1.1.1.86); ketol-acid reductoisomerase [NAD(P)(+)] (EC 1.1.1.383). Genes: CARUB_v10016904mg (R0FMJ6)
  (2R)-2,3-dihydroxy-3-methylbutanoate + NADP(+) = (2S)-2-acetolactate + NADPH + H(+) [RHEA:22068]
  (2R,3R)-2,3-dihydroxy-3-methylpentanoate + NADP(+) = (S)-2-ethyl-2-hydroxy-3-oxobutanoate + NADPH + H(+) [RHEA:13493]
Step 3 of 4: dihydroxy-acid dehydratase (EC 4.2.1.9). Genes: CARUB_v10013252mg (R0HXD7)
  (2R)-2,3-dihydroxy-3-methylbutanoate = 3-methyl-2-oxobutanoate + H2O [RHEA:24809]
  (2R,3R)-2,3-dihydroxy-3-methylpentanoate = (S)-3-methyl-2-oxopentanoate + H2O [RHEA:27694]

Not placed at a step:
Other members. Genes: CARUB_v10003921mg (R0FD38), CARUB_v10023086mg (R0FWJ5)
